MapMan bin: RNA processing > pre-RNA splicing > U2-type-intron-specific major spliceosome > U2 small nuclear ribonucleoprotein particle (snRNP) > splicing factor 3B complex > component SF3B5/SAP10
Species: Cucumis sativus
Database: MapMan bin assignment (MapMan store resource 536)
Identifier: 16.1.1.2.4.5
Parent bin: RNA processing > pre-RNA splicing > U2-type-intron-specific major spliceosome > U2 small nuclear ribonucleoprotein particle (snRNP) > splicing factor 3B complex

Genes assigned to this bin (2):
- csav3_3g012020
- csav3_6g051140
